One subsystem of 754.3 (emmamglass/PATHGENN), a genome-scale metabolic model of Pasteurella dagmatis: 4 reactions and 2 genes.
The model file names no subsystems; reactions are grouped by the subsystem or pathway that their identifiers have in BiGG, VMH, KEGG or MetaCyc, so a group may be only a fragment of its pathway.
Identifiers like dia:Dtpsy_1592 are KEGG genes, often of other species, which seem to stand in for this genome's matching genes.

reaction | equation | compartment | EC | gene rule | PMID
cis-1,3-Dichloropropene chlorohydrolase | cis-1,3-Dichloropropene + H2O <=> H+ + Cl- + cis-3-Chloro-2-propene-1-ol | cytosol | 3.8.1.5 | dia:Dtpsy_1592 | -
1,2-Dichloroethane halidohydrolase | Dutch liquid + H2O <=> 2-Chloroethanol + H+ + Cl- | cytosol | 3.8.1.5 | dia:Dtpsy_1592 | -
trans-1,3-Dichloropropene chlorohydrolase | trans-1,3-Dichloropropene + H2O <=> trans-3-Chloro-2-propene-1-ol + H+ + Cl- | cytosol | 3.8.1.5 | dia:Dtpsy_1592 | -
cis-3-Chloro-2-propene-1-ol:NAD+ oxidoreductase | cis-3-Chloro-2-propene-1-ol + NAD <=> cis-3-Chloroallyl aldehyde + NADH + H+ | cytosol | 1.1.1.1 | pdag:4362423_01775 | -

Genes: pdag:4362423_01775, dia:Dtpsy_1592

Subsystem: Chloroalkane and chloroalkene degradation